DNA replication in Thalassospira xianhensis MCCC 1A02616

Class: Genetic information processing. Proteins placed by automatic annotation (unreviewed entries).

Member: ribonucleoside-diphosphate reductase (EC 1.17.4.1). Genes: TH5_06430 (A0A367UGI5), TH5_06435 (A0A367UHI7), TH5_01855 (A0A367UIF5)
  a 2'-deoxyribonucleoside 5'-diphosphate + [thioredoxin]-disulfide + H2O = a ribonucleoside 5'-diphosphate + [thioredoxin]-dithiol [RHEA:23252]
